Organism: Parasphingopyxis lamellibrachiae. Proteins placed by automatic annotation (unreviewed entries).

Member: preQ1 synthase (EC 1.7.1.13). Genes: queF (DFR46_1268, A0A3D9FEN6)
  7-aminomethyl-7-carbaguanine + 2 NADP(+) = 7-cyano-7-carbaguanine + 2 NADPH + 3 H(+) [RHEA:13409]
Member: tRNA-guanosine(34) preQ1 transglycosylase (EC 2.4.2.29). Genes: tgt (DFR46_0998, A0A3D9FE98)
  7-aminomethyl-7-carbaguanine + guanosine(34) in tRNA = 7-aminomethyl-7-carbaguanosine(34) in tRNA + guanine [RHEA:24104]
Member: S-adenosylmethionine:tRNA ribosyltransferase-isomerase (EC 2.4.99.17). Genes: queA (DFR46_0999, A0A3D9FDX7)
  7-aminomethyl-7-carbaguanosine(34) in tRNA + S-adenosyl-L-methionine = epoxyqueuosine(34) in tRNA + adenine + L-methionine + 2 H(+) [RHEA:32155]
Member: epoxyqueuosine reductase (EC 1.17.99.6). Genes: queG (DFR46_1643, A0A3D9FGF8)
  epoxyqueuosine(34) in tRNA + AH2 = queuosine(34) in tRNA + A + H2O [RHEA:32159]

Pathway: tRNA-queuosine biosynthesis (trna modification) in Parasphingopyxis lamellibrachiae.
